A KEGG organism pathway
Organism: Staphylococcus pasteuri (Prokaryotes > Bacteria > Bacilli > Staphylococcus)
Derived from the reference map by orthology, which does not show that the pathway is active here.

Reaction sequence 1
1. Pyruvate + Thiamin diphosphate => 2-(alpha-Hydroxyethyl)thiamine diphosphate. Pyruvate + Thiamin diphosphate <=> 2-(alpha-Hydroxyethyl)thiamine diphosphate + CO2 (R00014, EC 1.2.4.1). Catalysed by pyruvate dehydrogenase E1 component subunit alpha: STP1_2151; pyruvate dehydrogenase E1 component subunit beta: STP1_2152.
2. 2-(alpha-Hydroxyethyl)thiamine diphosphate + Enzyme N6-(lipoyl)lysine <=> [Dihydrolipoyllysine-residue acetyltransferase] S-acetyldihydrolipoyllysine + Thiamin diphosphate (R03270, EC 1.2.4.1). Catalysed by pyruvate dehydrogenase E1 component subunit alpha: STP1_2151; pyruvate dehydrogenase E1 component subunit beta: STP1_2152.
3. [Dihydrolipoyllysine-residue acetyltransferase] S-acetyldihydrolipoyllysine => Acetyl-CoA + Enzyme N6-(dihydrolipoyl)lysine. Acetyl-CoA + Enzyme N6-(dihydrolipoyl)lysine <=> CoA + [Dihydrolipoyllysine-residue acetyltransferase] S-acetyldihydrolipoyllysine (R02569, EC 2.3.1.12). Catalysed by pyruvate dehydrogenase E2 component (dihydrolipoyllysine-residue acetyltransferase): STP1_0975, STP1_2153.
* Alternative to steps 1-3: Pyruvate => Acetyl-CoA. Pyruvate + CoA + NAD+ <=> Acetyl-CoA + CO2 + NADH + H+ (R00209, EC 1.2.1.104). Catalysed by pyruvate dehydrogenase E1 component subunit alpha: STP1_2151; pyruvate dehydrogenase E1 component subunit beta: STP1_2152; dihydrolipoyl dehydrogenase: STP1_0094, STP1_0978, STP1_2154; pyruvate dehydrogenase E2 component (dihydrolipoyllysine-residue acetyltransferase): STP1_0975, STP1_2153.
4. Enzyme N6-(dihydrolipoyl)lysine <=> Enzyme N6-(lipoyl)lysine. Enzyme N6-(dihydrolipoyl)lysine + NAD+ <=> Enzyme N6-(lipoyl)lysine + NADH + H+ (R07618, EC 1.8.1.4). Catalysed by dihydrolipoyl dehydrogenase: STP1_0094, STP1_0978, STP1_2154.

Reaction sequence 2
1. Glycine + Lipoylprotein <=> [Protein]-S8-aminomethyldihydrolipoyllysine + CO2 (R03425, EC 1.4.4.2). Catalysed by glycine cleavage system P protein (glycine dehydrogenase) subunit 1: STP1_0115; glycine cleavage system P protein (glycine dehydrogenase) subunit 2: STP1_0114.
2. [Protein]-S8-aminomethyldihydrolipoyllysine + Tetrahydrofolate <=> Dihydrolipoylprotein + 5,10-Methylenetetrahydrofolate + Ammonia (R04125, EC 2.1.2.10). Catalysed by glycine cleavage system T protein (aminomethyltransferase): STP1_0116.
3. Dihydrolipoylprotein <=> Lipoylprotein. Dihydrolipoylprotein + NAD+ <=> Lipoylprotein + NADH + H+ (R03815, EC 1.8.1.4). Catalysed by dihydrolipoyl dehydrogenase: STP1_0094, STP1_0978, STP1_2154.
4. From the substrate of step 2: Glycine + Tetrahydrofolate => Ammonia + 5,10-Methylenetetrahydrofolate. Glycine + Tetrahydrofolate + NAD+ <=> 5,10-Methylenetetrahydrofolate + Ammonia + CO2 + NADH + H+ (R01221, EC 1.4.1.27). Catalysed by glycine cleavage system P protein (glycine dehydrogenase) subunit 1: STP1_0115; glycine cleavage system P protein (glycine dehydrogenase) subunit 2: STP1_0114; dihydrolipoyl dehydrogenase: STP1_0094, STP1_0978, STP1_2154; glycine cleavage system T protein (aminomethyltransferase): STP1_0116; glycine cleavage system H protein: STP1_1921.

Reaction sequence 3
1. Octanoyl-[acp] => [Glycine cleavage system H]-N6-octanoyl-L-lysine. Octanoyl-[acp] + Glycine cleavage system H <=> [Glycine cleavage system H]-N6-octanoyl-L-lysine + Acyl-carrier protein (R12428, EC 2.3.1.181). Catalysed by lipoyl(octanoyl) transferase: STP1_0112.
2. [Glycine cleavage system H]-N6-octanoyl-L-lysine => Dihydrolipoylprotein. [Glycine cleavage system H]-N6-octanoyl-L-lysine + [Fe-S] cluster scaffold protein carrying a [4Fe-4S]2+ cluster + 2 S-Adenosyl-L-methionine + 2 Reduced [2Fe-2S] ferredoxin + 8 H+ <=> Dihydrolipoylprotein + [Fe-S] cluster scaffold protein + 2 Hydrogen sulfide + 4 Fe2+ + 2 L-Methionine + 2 5'-Deoxyadenosine + 2 Oxidized [2Fe-2S] ferredoxin (R12424, EC 2.8.1.8). Catalysed by lipoyl synthase: STP1_2001.
3. Dihydrolipoylprotein => Enzyme N6-(dihydrolipoyl)lysine. Dihydrolipoylprotein + Lipoyl-carrier protein E2 <=> Glycine cleavage system H + Enzyme N6-(dihydrolipoyl)lysine (R12432, EC 2.3.1.204). Catalysed by lipoyl-[GcvH]:protein N-lipoyltransferase: STP1_1675.

Further reactions
* [Lipoyl-carrier protein E2]-N6-octanoyl-L-lysine => Enzyme N6-(dihydrolipoyl)lysine. [Lipoyl-carrier protein E2]-N6-octanoyl-L-lysine + [Fe-S] cluster scaffold protein carrying a [4Fe-4S]2+ cluster + 2 S-Adenosyl-L-methionine + 2 Reduced [2Fe-2S] ferredoxin + 8 H+ <=> Enzyme N6-(dihydrolipoyl)lysine + [Fe-S] cluster scaffold protein + 2 Hydrogen sulfide + 4 Fe2+ + 2 L-Methionine + 2 5'-Deoxyadenosine + 2 Oxidized [2Fe-2S] ferredoxin (R12423, EC 2.8.1.8). Catalysed by lipoyl synthase: STP1_2001.
* Links Enzyme N6-(dihydrolipoyl)lysine + 2-Methylpropanoyl-CoA and [Dihydrolipoyllysine-residue (2-methylpropanoyl)transferase] S-(2-methylpropanoyl)dihydrolipoyllysine. 2-Methylpropanoyl-CoA + Enzyme N6-(dihydrolipoyl)lysine <=> CoA + [Dihydrolipoyllysine-residue (2-methylpropanoyl)transferase] S-(2-methylpropanoyl)dihydrolipoyllysine (R02662, EC 2.3.1.168). Catalysed by 2-oxoisovalerate dehydrogenase E2 component (dihydrolipoyl transacylase): STP1_0091.
* Links Enzyme N6-(dihydrolipoyl)lysine + (S)-2-Methylbutanoyl-CoA and [Dihydrolipoyllysine-residue (2-methylpropanoyl)transferase] S-(2-methylbutanoyl)dihydrolipoyllysine. (S)-2-Methylbutanoyl-CoA + Enzyme N6-(dihydrolipoyl)lysine <=> CoA + [Dihydrolipoyllysine-residue (2-methylpropanoyl)transferase] S-(2-methylbutanoyl)dihydrolipoyllysine (R03174, EC 2.3.1.168). Catalysed by 2-oxoisovalerate dehydrogenase E2 component (dihydrolipoyl transacylase): STP1_0091.
* Links Enzyme N6-(dihydrolipoyl)lysine + 3-Methylbutanoyl-CoA and [Dihydrolipoyllysine-residue (2-methylpropanoyl)transferase] S-(3-methylbutanoyl)dihydrolipoyllysine. 3-Methylbutanoyl-CoA + Enzyme N6-(dihydrolipoyl)lysine <=> CoA + [Dihydrolipoyllysine-residue (2-methylpropanoyl)transferase] S-(3-methylbutanoyl)dihydrolipoyllysine (R04097, EC 2.3.1.168). Catalysed by 2-oxoisovalerate dehydrogenase E2 component (dihydrolipoyl transacylase): STP1_0091.
* 2-Oxoglutarate + Thiamin diphosphate => 3-Carboxy-1-hydroxypropyl-ThPP. 2-Oxoglutarate + Thiamin diphosphate <=> 3-Carboxy-1-hydroxypropyl-ThPP + CO2 (R00621, EC 1.2.4.2). Catalysed by 2-oxoglutarate dehydrogenase E1 component: STP1_0009.
* 3-Carboxy-1-hydroxypropyl-ThPP + Enzyme N6-(lipoyl)lysine <=> [Dihydrolipoyllysine-residue succinyltransferase] S-succinyldihydrolipoyllysine + Thiamin diphosphate (R03316, EC 1.2.4.2). Catalysed by 2-oxoglutarate dehydrogenase E1 component: STP1_0009.
* Links Thiamin diphosphate + 3-Methyl-2-oxobutanoic acid and 2-Methyl-1-hydroxypropyl-ThPP. 3-Methyl-2-oxobutanoic acid + Thiamin diphosphate <=> 2-Methyl-1-hydroxypropyl-ThPP + CO2 (R07599, EC 1.2.4.4). Catalysed by 2-oxoisovalerate dehydrogenase E1 component subunit alpha: STP1_0093; 2-oxoisovalerate dehydrogenase E1 component subunit beta: STP1_0092.
* Links 2-Methyl-1-hydroxypropyl-ThPP + Enzyme N6-(lipoyl)lysine and Thiamin diphosphate + [Dihydrolipoyllysine-residue (2-methylpropanoyl)transferase] S-(2-methylpropanoyl)dihydrolipoyllysine. 2-Methyl-1-hydroxypropyl-ThPP + Enzyme N6-(lipoyl)lysine <=> [Dihydrolipoyllysine-residue (2-methylpropanoyl)transferase] S-(2-methylpropanoyl)dihydrolipoyllysine + Thiamin diphosphate (R07600, EC 1.2.4.4). Catalysed by 2-oxoisovalerate dehydrogenase E1 component subunit alpha: STP1_0093; 2-oxoisovalerate dehydrogenase E1 component subunit beta: STP1_0092.
* Links Thiamin diphosphate + 4-Methyl-2-oxopentanoate and 3-Methyl-1-hydroxybutyl-ThPP. 4-Methyl-2-oxopentanoate + Thiamin diphosphate <=> 3-Methyl-1-hydroxybutyl-ThPP + CO2 (R07601, EC 1.2.4.4). Catalysed by 2-oxoisovalerate dehydrogenase E1 component subunit alpha: STP1_0093; 2-oxoisovalerate dehydrogenase E1 component subunit beta: STP1_0092.
* Links 3-Methyl-1-hydroxybutyl-ThPP + Enzyme N6-(lipoyl)lysine and Thiamin diphosphate + [Dihydrolipoyllysine-residue (2-methylpropanoyl)transferase] S-(3-methylbutanoyl)dihydrolipoyllysine. 3-Methyl-1-hydroxybutyl-ThPP + Enzyme N6-(lipoyl)lysine <=> [Dihydrolipoyllysine-residue (2-methylpropanoyl)transferase] S-(3-methylbutanoyl)dihydrolipoyllysine + Thiamin diphosphate (R07602, EC 1.2.4.4). Catalysed by 2-oxoisovalerate dehydrogenase E1 component subunit alpha: STP1_0093; 2-oxoisovalerate dehydrogenase E1 component subunit beta: STP1_0092.
* Links Thiamin diphosphate + (S)-3-Methyl-2-oxopentanoic acid and 2-Methyl-1-hydroxybutyl-ThPP. (S)-3-Methyl-2-oxopentanoic acid + Thiamin diphosphate <=> 2-Methyl-1-hydroxybutyl-ThPP + CO2 (R07603, EC 1.2.4.4). Catalysed by 2-oxoisovalerate dehydrogenase E1 component subunit alpha: STP1_0093; 2-oxoisovalerate dehydrogenase E1 component subunit beta: STP1_0092.
* Links 2-Methyl-1-hydroxybutyl-ThPP + Enzyme N6-(lipoyl)lysine and Thiamin diphosphate + [Dihydrolipoyllysine-residue (2-methylpropanoyl)transferase] S-(2-methylbutanoyl)dihydrolipoyllysine. 2-Methyl-1-hydroxybutyl-ThPP + Enzyme N6-(lipoyl)lysine <=> [Dihydrolipoyllysine-residue (2-methylpropanoyl)transferase] S-(2-methylbutanoyl)dihydrolipoyllysine + Thiamin diphosphate (R07604, EC 1.2.4.4). Catalysed by 2-oxoisovalerate dehydrogenase E1 component subunit alpha: STP1_0093; 2-oxoisovalerate dehydrogenase E1 component subunit beta: STP1_0092.
* [Dihydrolipoyllysine-residue succinyltransferase] S-glutaryldihydrolipoyllysine => Enzyme N6-(dihydrolipoyl)lysine + Glutaryl-CoA. Glutaryl-CoA + Enzyme N6-(dihydrolipoyl)lysine <=> CoA + [Dihydrolipoyllysine-residue succinyltransferase] S-glutaryldihydrolipoyllysine (R02571, EC 2.3.1.61). Catalysed by 2-oxoglutarate dehydrogenase E2 component (dihydrolipoamide succinyltransferase): STP1_0008.
* [Dihydrolipoyllysine-residue succinyltransferase] S-succinyldihydrolipoyllysine => Succinyl-CoA + Enzyme N6-(dihydrolipoyl)lysine. Succinyl-CoA + Enzyme N6-(dihydrolipoyl)lysine <=> CoA + [Dihydrolipoyllysine-residue succinyltransferase] S-succinyldihydrolipoyllysine (R02570, EC 2.3.1.61). Catalysed by 2-oxoglutarate dehydrogenase E2 component (dihydrolipoamide succinyltransferase): STP1_0008.
* (R)-Lipoate => Lipoyl-AMP. ATP + (R)-Lipoate <=> Diphosphate + Lipoyl-AMP (R07770, EC 6.3.1.20). Catalysed by lipoate---protein ligase: STP1_2096.
* Octanoic acid => [Lipoyl-carrier protein E2]-N6-octanoyl-L-lysine. ATP + Octanoic acid + Lipoyl-carrier protein E2 <=> [Lipoyl-carrier protein E2]-N6-octanoyl-L-lysine + AMP + Diphosphate (R12429, EC 6.3.1.20). Catalysed by lipoate---protein ligase: STP1_2096.
* (R)-Lipoate => Lipoylprotein. ATP + (R)-Lipoate + Glycine cleavage system H <=> Lipoylprotein + AMP + Diphosphate (R12433, EC 6.3.1.20). Catalysed by lipoate---protein ligase: STP1_2096.
* Dihydrolipoate => Dihydrolipoyl-AMP. ATP + Dihydrolipoate <=> Dihydrolipoyl-AMP + Diphosphate (R12434). Catalysed by lipoate---protein ligase: STP1_2096.
* (R)-Lipoate => Enzyme N6-(lipoyl)lysine. ATP + (R)-Lipoate + Lipoyl-carrier protein E2 <=> Enzyme N6-(lipoyl)lysine + AMP + Diphosphate (R12449, EC 6.3.1.20). Catalysed by lipoate---protein ligase: STP1_2096.

Compounds on the reference map, across all species
CO2; Ammonia; Pyruvate; Acetyl-CoA; 2-Oxoglutarate; Glycine; Thiamin diphosphate; Succinyl-CoA; Tetrahydrofolate; 3-Methyl-2-oxobutanoic acid; 5,10-Methylenetetrahydrofolate; 4-Methyl-2-oxopentanoate; 2-Oxoadipate; Glutaryl-CoA; 2-Methylpropanoyl-CoA; (S)-3-Methyl-2-oxopentanoic acid; [Protein]-S8-aminomethyldihydrolipoyllysine; Octanoyl-CoA; Lipoylprotein; Dihydrolipoate; 3-Methylbutanoyl-CoA; Dihydrolipoylprotein; 2-(alpha-Hydroxyethyl)thiamine diphosphate; 3-Carboxy-1-hydroxypropyl-ThPP; Octanoyl-[acp]; [Dihydrolipoyllysine-residue succinyltransferase] S-glutaryldihydrolipoyllysine; Octanoic acid; Enzyme N6-(lipoyl)lysine; Enzyme N6-(dihydrolipoyl)lysine; 3-Methyl-1-hydroxybutyl-ThPP; [Dihydrolipoyllysine-residue (2-methylpropanoyl)transferase] S-(3-methylbutanoyl)dihydrolipoyllysine; 2-Methyl-1-hydroxypropyl-ThPP; [Dihydrolipoyllysine-residue (2-methylpropanoyl)transferase] S-(2-methylpropanoyl)dihydrolipoyllysine; 2-Methyl-1-hydroxybutyl-ThPP; [Dihydrolipoyllysine-residue (2-methylpropanoyl)transferase] S-(2-methylbutanoyl)dihydrolipoyllysine; (S)-2-Methylbutanoyl-CoA; Lipoyl-AMP; (R)-Lipoate; [Dihydrolipoyllysine-residue succinyltransferase] S-succinyldihydrolipoyllysine; [Dihydrolipoyllysine-residue acetyltransferase] S-acetyldihydrolipoyllysine; [Glycine cleavage system H]-N6-octanoyl-L-lysine; [Lipoyl-carrier protein E2]-N6-octanoyl-L-lysine; Dihydrolipoyl-AMP; 4-Carboxy-1-hydroxybutyryl-ThPP

Name of this pathway: Lipoic acid metabolism - Staphylococcus pasteuri
KEGG pathway spas00785
Class: Metabolism > Metabolism of cofactors and vitamins

Modules complete in this genome
* Glycine cleavage system (M00621)
* Pyruvate oxidation, pyruvate => acetyl-CoA (M00307)
* Lipoic acid biosynthesis, animals and bacteria, octanoyl-ACP => dihydrolipoyl-H => dihydrolipoyl-E2 (M00883)

Related pathways
* Citrate cycle (TCA cycle); Fatty acid biosynthesis; Glycine, serine and threonine metabolism; Valine, leucine and isoleucine degradation; Lysine degradation; Pyruvate metabolism
